Organism: Thermomonospora curvata DSM 43183, genome GCF_000024385.1 (Actinomycetota); 1 of 1 orthologous groups of one pathway present.

- Eda, 2-keto-3-deoxy-6-phosphogluconate aldolase (COG0800; EC 4.1.2.14): TCUR_RS08620 (WP_012852102.1, 206 aa)

Pathway or system: Entner-Doudoroff pathway.
